A KEGG organism pathway
Organism: Staphylothermus hellenicus (Prokaryotes > Archaea > Thermoproteota > Staphylothermus)
Derived from the reference map by orthology, which does not show that the pathway is active here.

## Reactions
* 1D-myo-Inositol 3-phosphate => myo-Inositol. 1D-myo-Inositol 3-phosphate + H2O <=> myo-Inositol + Orthophosphate (R01187, EC 3.1.3.25). Catalysed by myo-inositol-1(or 4)-monophosphatase: Shell_0246.
* Inositol 1-phosphate => myo-Inositol. Inositol 1-phosphate + H2O <=> myo-Inositol + Orthophosphate (R01185, EC 3.1.3.25). Catalysed by myo-inositol-1(or 4)-monophosphatase: Shell_0246.
* Glycerone phosphate => D-Glyceraldehyde 3-phosphate. D-Glyceraldehyde 3-phosphate <=> Glycerone phosphate (R01015, EC 5.3.1.1). Catalysed by triosephosphate isomerase (TIM): Shell_1566.
* myo-Inositol 4-phosphate => myo-Inositol. myo-Inositol 4-phosphate + H2O <=> myo-Inositol + Orthophosphate (R01186, EC 3.1.3.25). Catalysed by myo-inositol-1(or 4)-monophosphatase: Shell_0246.
* D-Glucose 6-phosphate <=> 1D-myo-Inositol 3-phosphate (R07324, EC 5.5.1.4). Catalysed by myo-inositol-1-phosphate synthase: Shell_0517.

The pathway described above: Inositol phosphate metabolism - Staphylothermus hellenicus
KEGG pathway shc00562
Class: Metabolism > Carbohydrate metabolism
